Organism: Oryza sativa Japonica Group
Source: MapMan bin assignment (MapMan store resource 541)

Genes assigned to this bin (7):
LOC136351124 LOC4344859 LOC107276265 LOC9271247 LOC4344663 LOC4330562 LOC4344270

MapMan bin: Protein biosynthesis > aminoacyl-tRNA synthetase activities > tyrosine-tRNA ligase
Identifier: 17.2.21
Parent bin: Protein biosynthesis > aminoacyl-tRNA synthetase activities
